Glycerophospholipid metabolism in Leptospira andrefontaineae

Class: Membrane lipid metabolism. Proteins placed by automatic annotation (unreviewed entries).

Member: glycerol-3-phosphate dehydrogenase [NAD(P)(+)] (EC 1.1.1.94); glycerol-3-phosphate dehydrogenase (NAD(+)) (EC 1.1.1.8). Genes: gpsA (EHO65_10880, A0A4V3JFZ9)
  sn-glycerol 3-phosphate + NAD(+) = dihydroxyacetone phosphate + NADH + H(+) [RHEA:11092]
  sn-glycerol 3-phosphate + NADP(+) = dihydroxyacetone phosphate + NADPH + H(+) [RHEA:11096]
